Organism: Teichococcus rhizosphaerae. Proteins placed by automatic annotation (unreviewed entries).

Member: D-alanine--D-alanine ligase (EC 6.3.2.4). Genes: ddl (CR162_07375, A0A2C7A6D6)
  2 D-alanine + ATP = D-alanyl-D-alanine + ADP + phosphate + H(+) [RHEA:11224]
Member: UDP-N-acetylmuramate dehydrogenase (EC 1.3.1.98). Genes: murB (CR162_07370, A0A2C7AF87)
  UDP-N-acetyl-alpha-D-muramate + NADP(+) = UDP-N-acetyl-3-O-(1-carboxyvinyl)-alpha-D-glucosamine + NADPH + H(+) [RHEA:12248]
Member: UDP-N-acetylmuramoyl-L-alanine--D-glutamate ligase (EC 6.3.2.9). Genes: murD (CR162_07350, A0A2C7AF10)
  UDP-N-acetyl-alpha-D-muramoyl-L-alanine + D-glutamate + ATP = UDP-N-acetyl-alpha-D-muramoyl-L-alanyl-D-glutamate + ADP + phosphate + H(+) [RHEA:16429]
Member: UDP-N-acetylglucosamine 1-carboxyvinyltransferase (EC 2.5.1.7). Genes: murA (CR162_07715, A0A2C7A6J6)
  phosphoenolpyruvate + UDP-N-acetyl-alpha-D-glucosamine = UDP-N-acetyl-3-O-(1-carboxyvinyl)-alpha-D-glucosamine + phosphate [RHEA:18681]
Member: UDP-N-acetylmuramate--L-alanine ligase (EC 6.3.2.8). Genes: murC (CR162_07365, A0A2C7AG42)
  UDP-N-acetyl-alpha-D-muramate + L-alanine + ATP = UDP-N-acetyl-alpha-D-muramoyl-L-alanine + ADP + phosphate + H(+) [RHEA:23372]
Member: UDP-N-acetylmuramoyl-L-alanyl-D-glutamate--2,6-diaminopimelate ligase (EC 6.3.2.13). Genes: murE (CR162_07335, A0A2C7ADK6)
  UDP-N-acetyl-alpha-D-muramoyl-L-alanyl-D-glutamate + meso-2,6-diaminopimelate + ATP = UDP-N-acetyl-alpha-D-muramoyl-L-alanyl-gamma-D-glutamyl-meso-2,6-diaminopimelate + ADP + phosphate + H(+) [RHEA:23676]
Member: peptidoglycan glycosyltransferase (EC 2.4.99.28). Genes: mrdB (CR162_03585, A0A2C6ZDL3), CR162_08360 (A0A2C7A5W4), mtgA (CR162_13070, A0A2C7ABN9), CR162_10465 (A0A2C7ACJ6), CR162_10305 (A0A2C7ADD2)
  [GlcNAc-(1->4)-Mur2Ac(oyl-L-Ala-gamma-D-Glu-L-Lys-D-Ala-D-Ala)](n)-di-trans,octa-cis-undecaprenyl diphosphate + beta-D-GlcNAc-(1->4)-Mur2Ac(oyl-L-Ala-gamma-D-Glu-L-Lys-D-Ala-D-Ala)-di-trans,octa-cis-undecaprenyl diphosphate = [GlcNAc-(1->4)-Mur2Ac(oyl-L-Ala-gamma-D-Glu-L-Lys-D-Ala-D-Ala)](n+1)-di-trans,octa-cis-undecaprenyl diphosphate + di-trans,octa-cis-undecaprenyl diphosphate + H(+) [RHEA:23708]
Member: UDP-N-acetylmuramoyl-tripeptide--D-alanyl-D-alanine ligase (EC 6.3.2.10). Genes: murF (CR162_07340, A0A2C6Y4B7)
  D-alanyl-D-alanine + UDP-N-acetyl-alpha-D-muramoyl-L-alanyl-gamma-D-glutamyl-meso-2,6-diaminopimelate + ATP = UDP-N-acetyl-alpha-D-muramoyl-L-alanyl-gamma-D-glutamyl-meso-2,6-diaminopimeloyl-D-alanyl-D-alanine + ADP + phosphate + H(+) [RHEA:28374]
Member: phospho-N-acetylmuramoyl-pentapeptide-transferase (EC 2.7.8.13). Genes: mraY (CR162_07345, A0A2C7ADC5)
  UDP-N-acetyl-alpha-D-muramoyl-L-alanyl-gamma-D-glutamyl-meso-2,6-diaminopimeloyl-D-alanyl-D-alanine + di-trans,octa-cis-undecaprenyl phosphate = di-trans,octa-cis-undecaprenyl diphospho-N-acetyl-alpha-D-muramoyl-L-alanyl-D-glutamyl-meso-2,6-diaminopimeloyl-D-alanyl-D-alanine + UMP [RHEA:28386]
Member: undecaprenyldiphospho-muramoylpentapeptide beta-N-acetylglucosaminyltransferase (EC 2.4.1.227). Genes: murG (CR162_07360, A0A2C7AEV0)
  di-trans,octa-cis-undecaprenyl diphospho-N-acetyl-alpha-D-muramoyl-L-alanyl-D-glutamyl-meso-2,6-diaminopimeloyl-D-alanyl-D-alanine + UDP-N-acetyl-alpha-D-glucosamine = di-trans,octa-cis-undecaprenyl diphospho-[N-acetyl-alpha-D-glucosaminyl-(1->4)]-N-acetyl-alpha-D-muramoyl-L-alanyl-D-glutamyl-meso-2,6-diaminopimeloyl-D-alanyl-D-alanine + UDP + H(+) [RHEA:31227]
Other members. Genes: CR162_07160 (A0A2C6Y485), mviN (CR162_19295, A0A2C7A9L3), CR162_01470 (A0A2C7AEX9)

Pathway: peptidoglycan biosynthesis (cell wall biogenesis) in Teichococcus rhizosphaerae.
